7-cyano-7-deazaguanine biosynthesis in Pedobacter antarcticus 4BY

Class: Purine metabolism. Proteins placed by automatic annotation (unreviewed entries).

Member: 6-carboxytetrahydropterin synthase (EC 4.1.2.50). Genes: N180_18595 (A0A081PLM3), N180_16770 (A0A081PLZ5)
  7,8-dihydroneopterin 3'-triphosphate + H2O = 6-carboxy-5,6,7,8-tetrahydropterin + triphosphate + acetaldehyde + 2 H(+) [RHEA:27966]
Member: 7-carboxy-7-deazaguanine synthase (EC 4.3.99.3). Genes: queE (N180_16480, A0A081PI57)
  6-carboxy-5,6,7,8-tetrahydropterin + H(+) = 7-carboxy-7-carbaguanine + NH4(+) [RHEA:27974]
